Organism: Fragaria vesca
Source: MapMan bin assignment (PLAZA 5.0)

Genes assigned to this bin (2):
- FvH4_7g07420
- FvH4_5g25870

MapMan bin: RNA biosynthesis > DNA-dependent RNA polymerase (Pol) complexes > Pol I catalytic components > subunit 2
Identifier: 15.1.1.2
Parent bin: RNA biosynthesis > DNA-dependent RNA polymerase (Pol) complexes > Pol I catalytic components
